# RNA processing > RNA 3'-end processing > mRNA polyadenylation > Cleavage and Polyadenylation Specificity Factor (CPSF) complex > nuclease component CPSF73-I

Organism: Solanum tuberosum
Source: MapMan bin assignment (PLAZA 5.0)

Genes assigned to this bin (1):
- LOC102582676 (cleavage and polyadenylation specificity factor subunit 3-I)

Identifier: 16.3.1.2.3
Parent bin: RNA processing > RNA 3'-end processing > mRNA polyadenylation > Cleavage and Polyadenylation Specificity Factor (CPSF) complex
